Organism: Phytoactinopolyspora alkaliphila. Proteins placed by automatic annotation (unreviewed entries).

Member: 3-hydroxyacyl-CoA dehydrogenase (EC 1.1.1.35). Genes: G1H11_02185 (A0A6N9YGJ1)
  a (3S)-3-hydroxyacyl-CoA + NAD(+) = a 3-oxoacyl-CoA + NADH + H(+) [RHEA:22432]

Pathway: fatty acid beta-oxidation (lipid metabolism) in Phytoactinopolyspora alkaliphila.
